Organism: Fulvimarina endophytica. Proteins placed by automatic annotation (unreviewed entries).

Sub-pathway: GMP from guanine
Step 1 of 1: hypoxanthine phosphoribosyltransferase (EC 2.4.2.8); xanthine phosphoribosyltransferase (EC 2.4.2.22). Genes: gpt (DYI37_12155, A0A371X0F3)
  GMP + diphosphate = guanine + 5-phospho-alpha-D-ribose 1-diphosphate [RHEA:25424]
  IMP + diphosphate = hypoxanthine + 5-phospho-alpha-D-ribose 1-diphosphate [RHEA:17973]
  XMP + diphosphate = xanthine + 5-phospho-alpha-D-ribose 1-diphosphate [RHEA:10800]

Pathway: GMP biosynthesis via salvage pathway (purine metabolism) in Fulvimarina endophytica.
